MapMan bin: Chromatin organisation > organelle machinery > plastid nucleoid-associated activities > regulatory protein (TCP34)
Species: Physcomitrium patens
Database: MapMan bin assignment (MapMan store resource 542)
Identifier: 12.7.2.2
Parent bin: Chromatin organisation > organelle machinery > plastid nucleoid-associated activities

Genes assigned to this bin (2):
- pp3c27_6670v3.1
- pp3c6_29630v3.1
